Organism: Legionella antarctica. Proteins placed by automatic annotation (unreviewed entries).

Sub-pathway: acetoacetate and fumarate from L-phenylalanine
Step 1 of 6: phenylalanine 4-monooxygenase (EC 1.14.16.1). Genes: phhA (TUM19329_05630, A0A6F8T2F7)
  (6R)-L-erythro-5,6,7,8-tetrahydrobiopterin + L-phenylalanine + O2 = (4aS,6R)-4a-hydroxy-L-erythro-5,6,7,8-tetrahydrobiopterin + L-tyrosine [RHEA:20273]

Pathway: L-phenylalanine degradation (amino-acid degradation) in Legionella antarctica.
